CDP-diacylglycerol biosynthesis in Desulfobacula phenolica

Class: Phospholipid metabolism. Proteins placed by automatic annotation (unreviewed entries).

Sub-pathway: CDP-diacylglycerol from sn-glycerol 3-phosphate
Step 1 of 3: glycerol-3-phosphate 1-O-acyltransferase (EC 2.3.1.15). Genes: SAMN04487931_11713 (A0A1H2JX87)
  sn-glycerol 3-phosphate + an acyl-CoA = a 1-acyl-sn-glycero-3-phosphate + CoA [RHEA:15325]
Step 2 of 3: 1-acylglycerol-3-phosphate O-acyltransferase (EC 2.3.1.51). Genes: SAMN04487931_101410 (A0A1H2DQ31)
  a 1-acyl-sn-glycero-3-phosphate + an acyl-CoA = a 1,2-diacyl-sn-glycero-3-phosphate + CoA [RHEA:19709]
Step 3 of 3: phosphatidate cytidylyltransferase (EC 2.7.7.41). Genes: SAMN04487931_105335 (A0A1H2GQH4)
  a 1,2-diacyl-sn-glycero-3-phosphate + CTP + H(+) = a CDP-1,2-diacyl-sn-glycerol + diphosphate [RHEA:16229]
